phaeogem Schizocladia ischiensis: plastoquinol-9 biosynthesis I
Organism: Schizocladia ischiensis
3 reactions and 8 genes.

1. 4-Hydroxyphenylpyruvate:oxygen oxidoreductase
   3-(4-hydroxyphenyl)pyruvate + dioxygen → CO2 + homogentisate  (cytosol)
   Genes: (S_ischiensis_contig51_14775_1) or (S_ischiensis_contig9_20624_1 and S_ischiensis_contig28_8492_1) or (S_ischiensis_contig51_14776_1) or (S_ischiensis_contig41_12486_1)

2. all-trans-nonaprenyl-diphosphate:homogentisate nonaprenyltransferase(decarboxylating)
   all-trans-nonaprenyl diphosphate + homogentisate + H+ → 2-methyl-6-all-trans-nonaprenyl-1,4-benzoquinol + CO2 + diphosphate  (cytosol)
   Genes: S_ischiensis_contig18_4717_1

3. RXN-2762
   S-adenosyl-L-methionine + 2-methyl-6-all-trans-nonaprenyl-1,4-benzoquinol → plastoquinol-9 + S-adenosyl-L-homocysteine + H+  (cytosol)
   Genes: (S_ischiensis_contig11_2017_1) or (S_ischiensis_contig8_19302_1)